Pathway: Fructose and mannose metabolism - Bifidobacterium thermophilum
KEGG pathway btp00051
Organism: Bifidobacterium thermophilum (Prokaryotes > Bacteria > Actinomycetota > Bifidobacterium)
Derived from the reference map by orthology, which does not show that the pathway is active here.
Class: Metabolism > Carbohydrate metabolism

GDP-Man biosynthesis, Fru-6P => GDP-Man (module M01000, partly present):
Step 1: D-Fructose 6-phosphate <=> D-Mannose 6-phosphate. D-Mannose 6-phosphate <=> D-Fructose 6-phosphate (R00772, EC 5.3.1.8). Catalysed by mannose-6-phosphate isomerase: D805_1361.
Step 2: D-Mannose 6-phosphate <=> D-Mannose 1-phosphate. Reaction R01818. No gene is listed for this step.
Step 3: D-Mannose 1-phosphate => GDP-mannose. GTP + D-Mannose 1-phosphate <=> Diphosphate + GDP-mannose (R00885, EC 2.7.7.13). Catalysed by mannose-1-phosphate guanylyltransferase: D805_0323.

Further reactions:
  D-Fructose => D-Fructose 6-phosphate. ATP + D-Fructose <=> ADP + D-Fructose 6-phosphate (R00760, EC 2.7.1.4). Catalysed by fructokinase: D805_0648.
  D-Fructose 1,6-bisphosphate <=> D-Glyceraldehyde 3-phosphate. D-Fructose 1,6-bisphosphate <=> Glycerone phosphate + D-Glyceraldehyde 3-phosphate (R01068, EC 4.1.2.13). Catalysed by fructose-bisphosphate aldolase, class II: D805_0098.
  D-Glyceraldehyde 3-phosphate <=> Glycerone phosphate (R01015, EC 5.3.1.1). Catalysed by triosephosphate isomerase (TIM): tpiA (D805_1074).
  D-Fructose 1-phosphate <=> Glycerone phosphate + D-Glyceraldehyde (R02568, EC 4.1.2.13). Catalysed by fructose-bisphosphate aldolase, class II: D805_0098.
